# RNA processing > organelle machinery > RNA modification > C-to-U RNA editing > PPR-type RNA editing factor activities > RNA editing factor (GRS1/EMP9)

Organism: Oropetium thomaeum
Source: MapMan bin assignment (PLAZA 5.0)

Genes assigned to this bin (1):
- Ot_Chr7_g10256

Identifier: 16.11.3.3.4.37
Parent bin: RNA processing > organelle machinery > RNA modification > C-to-U RNA editing > PPR-type RNA editing factor activities
